Nutrient uptake > phosphorus assimilation
Chara braunii, MapMan bin assignment (PLAZA 5.0)

Identifier: 25.3
Parent bin: Nutrient uptake
Child terms with annotated genes: Nutrient uptake > phosphorus assimilation > phosphate signalling (2); Nutrient uptake > phosphorus assimilation > phosphate uptake (2); Nutrient uptake > phosphorus assimilation > phosphate homeostasis (1)

Nutrient uptake > phosphorus assimilation > phosphate signalling (2):
CBR_g55079, CBR_g52290

Nutrient uptake > phosphorus assimilation > phosphate uptake (2):
CBR_g23500, CBR_g20258

Nutrient uptake > phosphorus assimilation > phosphate homeostasis (1):
CBR_g30699
